A KEGG organism pathway
Organism: Aquimarina rhodophyticola (Prokaryotes > Bacteria > Bacteroidota > Aquimarina)
The steps and any description are KEGG's general ones. This genome's genes are matched to them by orthology.
Only part of this genome's gene assignments is listed here.

Reactions
  L-Aspartate => 4-Phospho-L-aspartate. ATP + L-Aspartate <=> ADP + 4-Phospho-L-aspartate (R00480, EC 2.7.2.4). Catalysed by bifunctional aspartokinase / homoserine dehydrogenase 1: thrA (ACE939_05985).
  Sulfate => Adenylyl sulfate. ATP + Sulfate <=> Diphosphate + Adenylyl sulfate (R00529, EC 2.7.7.4). Catalysed by sulfate adenylyltransferase subunit 2: cysD (ACE939_10645).
  (2S,4S)-4-Hydroxy-2,3,4,5-tetrahydrodipicolinate => 2,3,4,5-Tetrahydrodipicolinate. 2,3,4,5-Tetrahydrodipicolinate + NAD+ + H2O <=> (2S,4S)-4-Hydroxy-2,3,4,5-tetrahydrodipicolinate + NADH + H+ (R04198, EC 1.17.1.8). Catalysed by 4-hydroxy-tetrahydrodipicolinate reductase: dapB (ACE939_09030).
  (2S,4S)-4-Hydroxy-2,3,4,5-tetrahydrodipicolinate => 2,3,4,5-Tetrahydrodipicolinate. 2,3,4,5-Tetrahydrodipicolinate + NADP+ + H2O <=> (2S,4S)-4-Hydroxy-2,3,4,5-tetrahydrodipicolinate + NADPH + H+ (R04199, EC 1.17.1.8). Catalysed by 4-hydroxy-tetrahydrodipicolinate reductase: dapB.

The pathway described above: Monobactam biosynthesis - Aquimarina rhodophyticola
KEGG pathway arho00261
Class: Metabolism > Biosynthesis of other secondary metabolites

Monobactams are beta-lactam antibiotics containing a monocyclic beta-lactam nucleus, which is structurally different from penicillin and cephalosporin core structures with another fused ring. This diagram shows biosynthesis of nocardicin A, a naturally occurring monobactam, via the pentapeptide formed by condensation of L-4-hydroxyphenylglycine (L-pHPG), L-arginine and L-serine. Other naturally occurring monobactams are also shown but the biosynthetic pathway is not yet fully characterized. Sulfazecin and other 3-aminomonobactamic acid derivatives are derived from serine or threonine, and tabtoxinine-beta-lactam is a phytotoxin. Aztreonam, a synthetic monobactam originally isolated as SQ 26,180 from Chromobacterium violaceum, is the first clinically used monobactam.
